Organism: Legionella sainthelensi. Proteins placed by automatic annotation (unreviewed entries).

Sub-pathway: phosphatidylglycerol from CDP-diacylglycerol
Step 2 of 2: phosphatidylglycerophosphatase (EC 3.1.3.27). Genes: CAB17_08480 (A0A2H5FKN6)
  a 1,2-diacyl-sn-glycero-3-phospho-(1'-sn-glycero-3'-phosphate) + H2O = a 1,2-diacyl-sn-glycero-3-phospho-(1'-sn-glycerol) + phosphate [RHEA:33751]

Pathway: phosphatidylglycerol biosynthesis (phospholipid metabolism) in Legionella sainthelensi.
